# Chloroalkane and chloroalkene degradation - Pyxidicoccus parkwayensis
KEGG pathway ppak00625
Organism: Pyxidicoccus parkwayensis (Prokaryotes > Bacteria > Myxococcota > Pyxidicoccus)
Projected from a reference pathway through KEGG orthologs, so not all of it need apply to this organism.
Only part of this genome's gene assignments is listed here.
Class: Metabolism > Xenobiotics biodegradation and metabolism

## Reactions
Formaldehyde => Formate. Formaldehyde + NAD+ + H2O <=> Formate + NADH + H+ (R00604, EC 1.2.1.46). Catalysed by glutathione-independent formaldehyde dehydrogenase: fdhA (JY651_17730).
1,2-Dichloroethane => 2-Chloroethanol. 1,2-Dichloroethane + H2O <=> 2-Chloroethanol + Hydrochloric acid (R05284, EC 3.8.1.5). Catalysed by haloalkane dehalogenase: JY651_31585.
trans-1,3-Dichloropropene => trans-3-Chloro-2-propene-1-ol. trans-1,3-Dichloropropene + H2O <=> trans-3-Chloro-2-propene-1-ol + Hydrochloric acid (R05367, EC 3.8.1.5). Catalysed by haloalkane dehalogenase: JY651_31585.
trans-3-Chloro-2-propene-1-ol => trans-3-Chloroallyl aldehyde. trans-3-Chloro-2-propene-1-ol + NAD+ <=> trans-3-Chloroallyl aldehyde + NADH + H+ (R05233, EC 1.1.1.1). Catalysed by S-(hydroxymethyl)glutathione dehydrogenase / alcohol dehydrogenase: JY651_06165; alcohol dehydrogenase, propanol-preferring: JY651_37490.
cis-1,3-Dichloropropene => cis-3-Chloro-2-propene-1-ol. cis-1,3-Dichloropropene + H2O <=> cis-3-Chloro-2-propene-1-ol + Hydrochloric acid (R05368, EC 3.8.1.5). Catalysed by haloalkane dehalogenase: JY651_31585.
cis-3-Chloro-2-propene-1-ol => cis-3-Chloroallyl aldehyde. cis-3-Chloro-2-propene-1-ol + NAD+ <=> cis-3-Chloroallyl aldehyde + NADH + H+ (R05234, EC 1.1.1.1). Catalysed by S-(hydroxymethyl)glutathione dehydrogenase / alcohol dehydrogenase: JY651_06165; alcohol dehydrogenase, propanol-preferring: JY651_37490.
